# Lipid metabolism > fatty acid biosynthesis > mitochondrial fatty acid synthase (mtFAS) system > hydroxyacyl-ACP dehydratase (mtHD)

Organism: Brassica napus
Source: MapMan bin assignment (PLAZA 5.0)

Genes assigned to this bin (3):
- C09p52960
- A10p17550
- A03p11220

Identifier: 5.1.5.6
Parent bin: Lipid metabolism > fatty acid biosynthesis > mitochondrial fatty acid synthase (mtFAS) system
